One subsystem of Solanum_lycopersicum_SEED_model (samseaver/Plant_Metabolomics_Chapter), a genome-scale metabolic model of Solanum lycopersicum: 11 reactions and 6 genes.
The model file names no subsystems; reactions are grouped by the subsystem or pathway that their identifiers have in BiGG, VMH, KEGG or MetaCyc, so a group may be only a fragment of its pathway.

reaction | equation | compartment | EC | gene rule | PMID
ATP thiamine diphosphotransferase | ATP + Thiamin → AMP + TPP + H+ | cytosol_0 | 2.7.6.2 | Solyc09g074970.2.1 | -
ATP thiamine diphosphate phosphotransferase | ATP + TPP ⇌ ADP + Thiamin triphosphate | cytosol_0 | 2.7.4.15, 2.7.6.2 | unknown gene | -
Thiamin-triphosphate phosphohydrolase | H2O + Thiamin triphosphate → Phosphate + TPP + H+ | cytosol_0 | 3.6.1.28 | unknown gene | -
thiamin monophosphate phosphohydrolase | Phosphate + Thiamin ⇌ H2O + Thiamine phosphate | cytosol_0 | 3.1.3.-, 3.1.3.100, 3.1.3.2 | unknown gene | -
thiamin monophosphate phosphohydrolase d0 | Phosphate + Thiamin ⇌ H2O + Thiamine phosphate | stroma_0 | 3.1.3.-, 3.1.3.100, 3.1.3.2 | unknown gene | -
ATP:4-amino-5-hydroxymethyl-2-methylpyrimidine 5-phosphotransferase | ATP + Toxopyrimidine → ADP + H+ + 4-Amino-5-phosphomethyl-2-methylpyrimidine | stroma_0 | 2.7.1.49 | Solyc01g103950.2.1 | -
ATP:4-amino-2-methyl-5-phosphomethylpyrimidine phosphotransferase | ATP + H+ + 4-Amino-5-phosphomethyl-2-methylpyrimidine ⇌ ADP + 4-Amino-2-methyl-5-diphosphomethylpyrimidine | stroma_0 | 2.7.4.7 | Solyc01g103950.2.1 or Solyc01g103950.2.1 | -
2 methyl 4 amino 5 hydroxymethylpyrimidine diphosphate 4 methyl 5 2 phosphoethyl thiazole 2 methyl 4 aminopyridine 5 methenyltransferase d0 | 4-Methyl-5--2-phosphoethyl-thiazole + 4-Amino-2-methyl-5-diphosphomethylpyrimidine → PPi + Thiamine phosphate | stroma_0 | 2.5.1.3 | Solyc01g103950.2.1 | -
thiC gene name d0 | S-Adenosyl-L-methionine + AIR ⇌ Formate + L-Methionine + 2 H+ + CO + 4-Amino-5-phosphomethyl-2-methylpyrimidine + 5'-Deoxyadenosine | stroma_0 | 4.1.99.17 | Solyc06g006080.2.1 | -
ATP:4-methyl-5-(2-hydroxyethyl)-thiazole 2-phosphotransferase | ATP + 4-Methyl-5--2-hydroxyethyl-thiazole → ADP + H+ + 4-Methyl-5--2-phosphoethyl-thiazole | cytosol_0 | 2.7.1.50 | unknown gene | -
1-Deoxy-D-xylulose-5-phosphate pyruvate-lyase (carboxylating) | Pyruvate + H+ + Glyceraldehyde3-phosphate → CO2 + 1-deoxy-D-xylulose5-phosphate | stroma_0 | 2.2.1.7 | Solyc01g067890.2.1 or Solyc08g066950.2.1 or Solyc11g010850.1.1 | -

Genes: Solyc09g074970.2.1, Solyc01g103950.2.1, Solyc01g067890.2.1, Solyc08g066950.2.1, Solyc11g010850.1.1, Solyc06g006080.2.1

Subsystem: Thiamine metabolism